Tetrahydrofolate interconversion in Paraburkholderia polaris

Class: One-carbon metabolism. Proteins placed by automatic annotation (unreviewed entries).

Member: glycine hydroxymethyltransferase (EC 2.1.2.1). Genes: glyA (HHL24_14855, A0A848IH17), glyA (HHL24_29295, A0A848IQ66)
  (6R)-5,10-methylene-5,6,7,8-tetrahydrofolate + glycine + H2O = (6S)-5,6,7,8-tetrahydrofolate + L-serine [RHEA:15481]
Member: methylenetetrahydrofolate reductase (NADH) (EC 1.5.1.54); methylenetetrahydrofolate reductase [NAD(P)H] (EC 1.5.1.20). Genes: metF (HHL24_18655, A0A848IIA7)
  (6S)-5-methyl-5,6,7,8-tetrahydrofolate + NAD(+) = (6R)-5,10-methylene-5,6,7,8-tetrahydrofolate + NADH + H(+) [RHEA:19821]
Member: methenyltetrahydrofolate cyclohydrolase (EC 3.5.4.9); methylenetetrahydrofolate dehydrogenase (NADP(+)) (EC 1.5.1.5). Genes: folD (HHL24_02935, A0A848IA42)
  (6R)-5,10-methenyltetrahydrofolate + H2O = (6R)-10-formyltetrahydrofolate + H(+) [RHEA:23700]
  (6R)-5,10-methylene-5,6,7,8-tetrahydrofolate + NADP(+) = (6R)-5,10-methenyltetrahydrofolate + NADPH [RHEA:22812]
